Organism: Oceanobacillus oncorhynchi. Proteins placed by automatic annotation (unreviewed entries).

Sub-pathway: L-histidine from 5-phospho-alpha-D-ribose 1-diphosphate
Step 1 of 9: ATP phosphoribosyltransferase (EC 2.4.2.17). Genes: hisG (BN997_02310, A0A0A1MRX2)
  1-(5-phospho-beta-D-ribosyl)-ATP + diphosphate = 5-phospho-alpha-D-ribose 1-diphosphate + ATP [RHEA:18473]
Step 3 of 9: phosphoribosyl-AMP cyclohydrolase (EC 3.5.4.19); phosphoribosyl-ATP diphosphatase (EC 3.6.1.31). Genes: hisE (BN997_02304, A0A0A1MH86)
  1-(5-phospho-beta-D-ribosyl)-5'-AMP + H2O = 1-(5-phospho-beta-D-ribosyl)-5-[(5-phospho-beta-D-ribosylamino)methylideneamino]imidazole-4-carboxamide [RHEA:20049]
  1-(5-phospho-beta-D-ribosyl)-ATP + H2O = 1-(5-phospho-beta-D-ribosyl)-5'-AMP + diphosphate + H(+) [RHEA:22828]
Step 4 of 9: 1-(5-phosphoribosyl)-5-[(5-phosphoribosylamino)methylideneamino]imidazole-4-carboxamide isomerase (EC 5.3.1.16). Genes: hisA (BN997_02306, A0A0A1MAR6)
  1-(5-phospho-beta-D-ribosyl)-5-[(5-phospho-beta-D-ribosylamino)methylideneamino]imidazole-4-carboxamide = 5-[(5-phospho-1-deoxy-D-ribulos-1-ylimino)methylamino]-1-(5-phospho-beta-D-ribosyl)imidazole-4-carboxamide [RHEA:15469]
Step 5 of 9: imidazole glycerol-phosphate synthase (EC 4.3.2.10). Genes: hisF (BN997_02305, A0A0A1MRW7)
  5-[(5-phospho-1-deoxy-D-ribulos-1-ylimino)methylamino]-1-(5-phospho-beta-D-ribosyl)imidazole-4-carboxamide + L-glutamine = D-erythro-1-(imidazol-4-yl)glycerol 3-phosphate + 5-amino-1-(5-phospho-beta-D-ribosyl)imidazole-4-carboxamide + L-glutamate + H(+) [RHEA:24793]
Step 5 of 9: imidazole glycerol-phosphate synthase (EC 4.3.2.10); glutaminase (EC 3.5.1.2). Genes: hisH1 (BN997_02307, A0A0A1MU42)
  5-[(5-phospho-1-deoxy-D-ribulos-1-ylimino)methylamino]-1-(5-phospho-beta-D-ribosyl)imidazole-4-carboxamide + L-glutamine = D-erythro-1-(imidazol-4-yl)glycerol 3-phosphate + 5-amino-1-(5-phospho-beta-D-ribosyl)imidazole-4-carboxamide + L-glutamate + H(+) [RHEA:24793]
  L-glutamine + H2O = L-glutamate + NH4(+) [RHEA:15889]
Step 6 of 9: imidazoleglycerol-phosphate dehydratase (EC 4.2.1.19). Genes: hisB (BN997_02308, A0A0A1MS71)
  D-erythro-1-(imidazol-4-yl)glycerol 3-phosphate = 3-(imidazol-4-yl)-2-oxopropyl phosphate + H2O [RHEA:11040]
Step 7 of 9: histidinol-phosphate transaminase (EC 2.6.1.9). Genes: hisC_1 (BN997_02303, A0A0A1MS68), hisC_2 (BN997_03665, A0A0A1MVZ7)
  L-histidinol phosphate + 2-oxoglutarate = 3-(imidazol-4-yl)-2-oxopropyl phosphate + L-glutamate [RHEA:23744]
Step 8 of 9: histidinol-phosphatase (EC 3.1.3.15). Genes: hisK_1 (BN997_01946, A0A0A1MSX8), hisK_2 (BN997_02312, A0A0A1MU46)
  L-histidinol phosphate + H2O = L-histidinol + phosphate [RHEA:14465]
Step 9 of 9: histidinol dehydrogenase (EC 1.1.1.23). Genes: hisD (BN997_02309, A0A0A1MH90)
  L-histidinol + 2 NAD(+) + H2O = L-histidine + 2 NADH + 3 H(+) [RHEA:20641]

Not placed at a step:
Other members. Genes: hisZ (BN997_02311, A0A0A1MAS2)

Pathway: L-histidine biosynthesis (amino-acid biosynthesis) in Oceanobacillus oncorhynchi.
